Glycolysis in Helicobacter japonicus

Class: Carbohydrate degradation. Proteins placed by automatic annotation (unreviewed entries).

Sub-pathway: D-glyceraldehyde 3-phosphate and glycerone phosphate from D-glucose
Step 2 of 4: glucose-6-phosphate isomerase (EC 5.3.1.9). Genes: pgi (LS65_000230, A0A4U8TRB3)
  alpha-D-glucose 6-phosphate = beta-D-fructose 6-phosphate [RHEA:11816]

Sub-pathway: D-glyceraldehyde 3-phosphate from glycerone phosphate
Step 1 of 1: triose-phosphate isomerase (EC 5.3.1.1). Genes: tpiA (LS65_002335, A0A4U8TQV7)
  D-glyceraldehyde 3-phosphate = dihydroxyacetone phosphate [RHEA:18585]

Sub-pathway: pyruvate from D-glyceraldehyde 3-phosphate
Step 2 of 5: phosphoglycerate kinase (EC 2.7.2.3). Genes: pgk (LS65_004655, A0A4U8TMS0)
  (2R)-3-phosphoglycerate + ATP = (2R)-3-phospho-glyceroyl phosphate + ADP [RHEA:14801]
Step 3 of 5: phosphoglycerate mutase (2,3-diphosphoglycerate-dependent) (EC 5.4.2.11); phosphoglycerate mutase (2,3-diphosphoglycerate-independent) (EC 5.4.2.12). Genes: gpmI (LS65_002140, A0A4U8TRZ2)
  (2R)-2-phosphoglycerate = (2R)-3-phosphoglycerate [RHEA:15901]
Step 4 of 5: phosphopyruvate hydratase (EC 4.2.1.11). Genes: eno (LS65_008690, A0A4U8TIT8)
  (2R)-2-phosphoglycerate = phosphoenolpyruvate + H2O [RHEA:10164]
